EMBL GEMs Oceanisphaera profunda SM1222: Glycine, serine, alanine, and threonine metabolism
Organism: Oceanisphaera profunda SM1222
3 reactions and 2 genes.
The model file names no subsystems; reactions are grouped by the subsystem or pathway that their identifiers have in BiGG, VMH, KEGG or MetaCyc, so a group may be only a fragment of its pathway.

reaction | equation | compartment | EC | gene rule | PMID
GLYATi: Glycine C acetyltransferase  irreversible | L-2-Amino-3-oxobutanoate + CoA -> Acetyl-CoA + Glycine | cytosol | 2.3.1.37 | WP_087035659.1 | -
THRA2i: L-allo-Threonine Aldolase | L-Allo-threonine -> Acetaldehyde + Glycine | cytosol | 4.1.2.5 | WP_087037483.1 | -
THRAi: Threonine aldolase | L-Threonine -> Acetaldehyde + Glycine | cytosol | 4.1.2.5 | WP_087037483.1 | -